LOC_Os07g13260 targets (part 6 of 9)
Oryza sativa Japonica Group, PlantRegMap

Genes with the motif in their promoter, continued:
LOC_Os02g35260, LOC_Os02g13030, LOC_Os10g22680, LOC_Os08g06550, LOC_Os05g04050, LOC_Os01g12510, LOC_Os02g32130, LOC_Os12g02260, LOC_Os01g11170, LOC_Os06g12600, LOC_Os04g58564, LOC_Os05g36290, LOC_Os11g27420, LOC_Os06g27370, LOC_Os02g26720, LOC_Os07g07480, LOC_Os01g67890, LOC_Os08g16900, LOC_Os08g25870, LOC_Os01g12490, LOC_Os01g70840, LOC_Os12g05870, LOC_Os12g05380, LOC_Os10g41040, LOC_Os10g36370,
LOC_Os05g45030, LOC_Os10g42630, LOC_Os10g33210, LOC_Os02g29310, LOC_Os02g35680, LOC_Os02g34490, LOC_Os04g01230, LOC_Os08g20180, LOC_Os11g16330, LOC_Os08g05770, LOC_Os08g06870, LOC_Os03g41860, LOC_Os11g20350, LOC_Os03g61030, LOC_Os01g33640, LOC_Os02g21925, LOC_Os09g26940, LOC_Os10g02970, LOC_Os03g61960, LOC_Os05g11064, LOC_Os02g35900, LOC_Os03g43810, LOC_Os11g47520, LOC_Os06g30610, LOC_Os09g01790,
LOC_Os06g40090, LOC_Os10g40680, LOC_Os07g01170, LOC_Os11g34220, LOC_Os10g11590, LOC_Os11g11710, LOC_Os12g03250, LOC_Os07g46790, LOC_Os07g22420, LOC_Os08g42590, LOC_Os02g54160, LOC_Os06g12440, LOC_Os03g57040, LOC_Os07g22190, LOC_Os04g55940, LOC_Os09g23370, LOC_Os01g73820, LOC_Os03g26000, LOC_Os07g13020, LOC_Os03g47500, LOC_Os07g35100, LOC_Os12g09510, LOC_Os03g21660, LOC_Os06g13460, LOC_Os11g39850,
LOC_Os01g25450, LOC_Os11g06430, LOC_Os12g32992, LOC_Os08g07590, LOC_Os04g54790, LOC_Os07g26910, LOC_Os11g24964, LOC_Os03g10910, LOC_Os08g06260, LOC_Os03g40170, LOC_Os07g02910, LOC_Os10g32850, LOC_Os12g37250, LOC_Os06g42400, LOC_Os07g38970, LOC_Os04g14790, LOC_Os06g28590, LOC_Os02g58310, LOC_Os03g26090, LOC_Os05g14880, LOC_Os11g29940, LOC_Os05g26990, LOC_Os05g07650, LOC_Os08g26730, LOC_Os03g52630,
LOC_Os04g59460, LOC_Os12g36500, LOC_Os06g49390, LOC_Os08g08180, LOC_Os01g50420, LOC_Os10g28370, LOC_Os08g28190, LOC_Os02g39950, LOC_Os06g25890, LOC_Os03g31950, LOC_Os06g12030, LOC_Os04g29450, LOC_Os06g15220, LOC_Os02g21670, LOC_Os03g58870, LOC_Os02g15100, LOC_Os07g32530, LOC_Os03g37954, LOC_Os09g17670, LOC_Os09g37340, LOC_Os07g12790, LOC_Os11g30546, LOC_Os04g04210, LOC_Os02g12650, LOC_Os02g35220,
LOC_Os02g19510, LOC_Os02g58120, LOC_Os02g27420, LOC_Os07g46980, LOC_Os07g33680, LOC_Os10g41390, LOC_Os09g02170, LOC_Os03g49430, LOC_Os04g47040, LOC_Os04g46440, LOC_Os01g33160, LOC_Os10g32860, LOC_Os12g43664, LOC_Os04g40570, LOC_Os10g41200, LOC_Os07g48596, LOC_Os06g07440, LOC_Os07g40040, LOC_Os02g47140, LOC_Os07g01290, LOC_Os01g51440, LOC_Os07g45439, LOC_Os05g46000, LOC_Os03g44740, LOC_Os06g26330,
LOC_Os07g17850, LOC_Os07g10400, LOC_Os03g07200, LOC_Os05g27020, LOC_Os04g56480, LOC_Os01g68740, LOC_Os12g31670, LOC_Os11g40500, LOC_Os04g07360, LOC_Os10g28030, LOC_Os07g08700, LOC_Os06g50120, LOC_Os09g36630, LOC_Os11g08300, LOC_Os09g29880, LOC_Os08g24800, LOC_Os01g42380, LOC_Os01g44940, LOC_Os05g50160, LOC_Os06g44690, LOC_Os09g08960, LOC_Os03g52640, LOC_Os01g14700, LOC_Os04g47180, LOC_Os03g53740,
LOC_Os06g13350, LOC_Os05g51110, LOC_Os07g25310, LOC_Os02g57860, LOC_Os09g06970, LOC_Os10g41692, LOC_Os12g37870, LOC_Os10g38238, LOC_Os05g16560, LOC_Os05g15040, LOC_Os02g36380, LOC_Os03g62020, LOC_Os03g26784, LOC_Os08g23170, LOC_Os10g04750, LOC_Os04g46360, LOC_Os06g08190, LOC_Os11g16970, LOC_Os05g17080, LOC_Os09g38920, LOC_Os01g20204, LOC_Os07g07240, LOC_Os08g18830, LOC_Os08g12059, LOC_Os03g34310,
LOC_Os06g07330, LOC_Os05g02240, LOC_Os01g52550, LOC_Os06g11880, LOC_Os09g39230, LOC_Os06g51500, LOC_Os10g37100, LOC_Os07g11310, LOC_Os06g23760, LOC_Os11g42590, LOC_Os01g52980, LOC_Os03g12530, LOC_Os12g37300, LOC_Os03g31750, LOC_Os01g03580, LOC_Os03g58190, LOC_Os10g21344, LOC_Os08g09060, LOC_Os11g35260, LOC_Os06g27690, LOC_Os06g36360, LOC_Os02g03760, LOC_Os03g28230, LOC_Os04g12140, LOC_Os05g34770,
LOC_Os12g35010, LOC_Os01g54040, LOC_Os08g34380, LOC_Os12g21570, LOC_Os12g12280, LOC_Os01g68930, LOC_Os07g46110, LOC_Os11g22404, LOC_Os11g27010, LOC_Os02g11820, LOC_Os04g07390, LOC_Os04g08550, LOC_Os08g12780, LOC_Os08g07030, LOC_Os03g62620, LOC_Os05g44230, LOC_Os03g12580, LOC_Os12g11430, LOC_Os08g02180, LOC_Os09g21570, LOC_Os06g15810, LOC_Os09g39100, LOC_Os07g40300, LOC_Os03g02080, LOC_Os08g04550,
LOC_Os06g17400, LOC_Os11g14170, LOC_Os10g06070, LOC_Os06g35220, LOC_Os12g20380, LOC_Os10g43040, LOC_Os05g05230, LOC_Os03g53510, LOC_Os01g49330, LOC_Os09g17660, LOC_Os11g30140, LOC_Os04g08350, LOC_Os05g19420, LOC_Os04g21660, LOC_Os01g67620, LOC_Os03g43080, LOC_Os10g42490, LOC_Os01g12890, LOC_Os01g05260, LOC_Os02g05730, LOC_Os07g33620, LOC_Os10g33510, LOC_Os07g15090, LOC_Os10g26800, LOC_Os06g42490,
LOC_Os01g48700, LOC_Os03g14280, LOC_Os04g06390, LOC_Os07g45580, LOC_Os07g11390, LOC_Os04g54090, LOC_Os04g38990, LOC_Os11g38462, LOC_Os04g42634, LOC_Os04g15640, LOC_Os03g42010, LOC_Os04g16820, LOC_Os03g36750, LOC_Os02g12060, LOC_Os10g35250, LOC_Os06g05560, LOC_Os09g10010, LOC_Os03g56000, LOC_Os01g15790, LOC_Os08g16280, LOC_Os02g28210, LOC_Os02g35190, LOC_Os02g35700, LOC_Os05g46600, LOC_Os03g02560,
LOC_Os01g26940, LOC_Os03g26791, LOC_Os03g07250, LOC_Os07g10960, LOC_Os07g30990, LOC_Os06g01750, LOC_Os02g01270, LOC_Os03g07130, LOC_Os07g29950, LOC_Os11g34080, LOC_Os04g18700, LOC_Os02g49190, LOC_Os02g58210, LOC_Os10g20690, LOC_Os02g03840, LOC_Os04g09810, LOC_Os01g63270, LOC_Os08g08830, LOC_Os05g40410, LOC_Os11g22800, LOC_Os11g22154, LOC_Os08g17700, LOC_Os07g01990, LOC_Os07g35820, LOC_Os06g22970,
LOC_Os01g46030, LOC_Os02g52120, LOC_Os12g19330, LOC_Os11g45450, LOC_Os02g44290, LOC_Os01g23520, LOC_Os02g48810, LOC_Os03g16130, LOC_Os05g08720, LOC_Os05g35430, LOC_Os06g39410, LOC_Os04g35220, LOC_Os10g02230, LOC_Os05g10650, LOC_Os03g14390, LOC_Os03g58240, LOC_Os07g31390, LOC_Os10g21460, LOC_Os12g15850, LOC_Os09g34960, LOC_Os03g64050, LOC_Os03g62224, LOC_Os10g08640, LOC_Os11g25420, LOC_Os04g52380,
LOC_Os06g44640, LOC_Os03g12590, LOC_Os07g44430, LOC_Os03g03490, LOC_Os05g40970, LOC_Os02g47744, LOC_Os03g37640, LOC_Os06g09717, LOC_Os08g23430, LOC_Os02g57350, LOC_Os07g41280, LOC_Os03g04970, LOC_Os10g21198, LOC_Os12g13650, LOC_Os02g05410, LOC_Os08g15248, LOC_Os07g38400, LOC_Os02g10780, LOC_Os03g05870, LOC_Os03g41470, LOC_Os01g53020, LOC_Os10g34670, LOC_Os05g40730, LOC_Os08g40090, LOC_Os08g29830,
LOC_Os07g25000, LOC_Os06g14730, LOC_Os01g41870, LOC_Os06g33150, LOC_Os08g20544, LOC_Os10g21140, LOC_Os01g72730, LOC_Os11g16260, LOC_Os02g38060, LOC_Os03g57980, LOC_Os05g01530, LOC_Os05g22350, LOC_Os04g27310, LOC_Os12g31420, LOC_Os03g02650, LOC_Os03g03050, LOC_Os02g43720, LOC_Os12g04520, LOC_Os02g38230, LOC_Os04g30600, LOC_Os09g10600, LOC_Os05g15800, LOC_Os09g28220, LOC_Os10g03420, LOC_Os02g09990,
LOC_Os01g39850, LOC_Os09g07340, LOC_Os08g44750, LOC_Os04g20080, LOC_Os09g36800, LOC_Os01g56969, LOC_Os04g56600, LOC_Os08g25010, LOC_Os11g18600, LOC_Os01g13710, LOC_Os04g49680, LOC_Os04g24310, LOC_Os09g10130, LOC_Os04g10350, LOC_Os06g37300, LOC_Os05g40310, LOC_Os04g55030, LOC_Os01g45960, LOC_Os08g21690, LOC_Os11g05020, LOC_Os02g55500, LOC_Os10g06670, LOC_Os08g35790, LOC_Os11g46840, LOC_Os12g14070,
LOC_Os01g69800, LOC_Os04g45710, LOC_Os04g33380, LOC_Os06g47440, LOC_Os02g12370, LOC_Os05g49450, LOC_Os12g24350, LOC_Os09g36960, LOC_Os08g29760, LOC_Os08g43170, LOC_Os03g33000, LOC_Os11g05170, LOC_Os07g08050, LOC_Os03g24520, LOC_Os10g24890, LOC_Os08g04540, LOC_Os02g43510, LOC_Os05g37770, LOC_Os02g17570, LOC_Os12g39360, LOC_Os12g19250, LOC_Os04g41650, LOC_Os12g25290, LOC_Os01g25370, LOC_Os01g39920,
LOC_Os07g31490, LOC_Os02g11840, LOC_Os03g43360, LOC_Os07g27480, LOC_Os07g32990, LOC_Os10g25770, LOC_Os12g08130, LOC_Os03g51270, LOC_Os05g46360, LOC_Os06g02019, LOC_Os07g23970, LOC_Os08g44200, LOC_Os06g16880, LOC_Os08g44460, LOC_Os11g32100, LOC_Os06g11210, LOC_Os07g26740, LOC_Os12g23170, LOC_Os10g30580, LOC_Os04g42420, LOC_Os02g02090, LOC_Os02g36390, LOC_Os07g34900, LOC_Os04g10600, LOC_Os11g38810,
LOC_Os01g74570, LOC_Os11g19540, LOC_Os02g20480, LOC_Os12g07740, LOC_Os08g06020, LOC_Os05g01690, LOC_Os10g12730, LOC_Os11g05300, LOC_Os05g24560, LOC_Os11g25060, LOC_Os04g51980, LOC_Os02g50150, LOC_Os03g18980, LOC_Os01g43650, ChrSy.fgenesh.gene.83, LOC_Os01g68580, LOC_Os01g12800, LOC_Os08g33270, LOC_Os06g07860, LOC_Os01g72920, LOC_Os05g40060, LOC_Os10g30300, LOC_Os05g44120, LOC_Os01g17065, LOC_Os05g45490,
LOC_Os11g06410, LOC_Os07g14680, LOC_Os07g16720, LOC_Os06g45580, LOC_Os06g39850, LOC_Os01g52790, LOC_Os01g11680, LOC_Os11g40330, LOC_Os09g33450, LOC_Os12g27994, LOC_Os04g25470, LOC_Os10g26500, LOC_Os02g15970, LOC_Os09g33730, LOC_Os10g27390, LOC_Os12g13320, LOC_Os06g08990, LOC_Os12g24400, LOC_Os05g09620, LOC_Os01g09260, LOC_Os08g32220, LOC_Os12g19190, LOC_Os03g16570, LOC_Os02g29110, LOC_Os08g41090,
LOC_Os01g04430, LOC_Os12g43110, LOC_Os11g35670, LOC_Os12g05620, LOC_Os12g41634, LOC_Os06g45350, TOP6B, LOC_Os07g10890, LOC_Os08g35490, LOC_Os08g41170, LOC_Os02g22084, LOC_Os03g19200, LOC_Os04g08034, LOC_Os03g05880, LOC_Os08g05240, LOC_Os02g41990, LOC_Os04g36620, LOC_Os07g47590, LOC_Os07g05050, LOC_Os08g44870, LOC_Os04g48160, LOC_Os02g58640, LOC_Os01g34910, LOC_Os03g10380, LOC_Os11g17390,
LOC_Os07g02210, LOC_Os05g39960, LOC_Os11g34250, LOC_Os02g19330, LOC_Os09g14620, LOC_Os09g20510, LOC_Os03g58580, LOC_Os05g15310, LOC_Os01g07200, LOC_Os03g59050, LOC_Os03g18550, LOC_Os02g21950, LOC_Os02g07240, LOC_Os03g55389, LOC_Os04g58640, LOC_Os03g10530, LOC_Os02g45344, LOC_Os06g40760, LOC_Os05g22560, LOC_Os08g03330, LOC_Os01g31040, LOC_Os11g05120, LOC_Os07g49330, LOC_Os01g19130, LOC_Os02g02470,
LOC_Os08g38740, LOC_Os03g49040, LOC_Os10g07480, LOC_Os03g46280, LOC_Os04g39110, LOC_Os06g08090, LOC_Os05g48416, LOC_Os01g09280, LOC_Os04g38150, LOC_Os03g39640, LOC_Os06g45620, LOC_Os09g38040, ChrSy.fgenesh.gene.44, LOC_Os12g01350, LOC_Os09g23280, LOC_Os04g43220, LOC_Os04g18810, LOC_Os05g39650, LOC_Os01g13320, LOC_Os11g06670, LOC_Os05g46810, LOC_Os03g04610, LOC_Os09g11370, LOC_Os01g65490, LOC_Os03g40310,
LOC_Os04g52330, LOC_Os06g33120, LOC_Os11g05320, LOC_Os04g58880, LOC_Os11g05380, LOC_Os04g41500, LOC_Os10g02400, LOC_Os06g36710, LOC_Os09g14480, LOC_Os12g37780, LOC_Os05g30570, LOC_Os08g02460, LOC_Os07g39820, LOC_Os03g16250, LOC_Os03g53930, LOC_Os10g41780, LOC_Os03g41100, LOC_Os06g16120, LOC_Os05g23700, LOC_Os02g46880, LOC_Os11g10530, LOC_Os02g12880, LOC_Os05g44900, LOC_Os02g10860, LOC_Os11g28380,
LOC_Os09g16950, LOC_Os02g25540, LOC_Os10g07290, LOC_Os03g57500, LOC_Os11g29390, LOC_Os08g23060, LOC_Os05g02435, LOC_Os03g05370, LOC_Os03g29170, LOC_Os04g25220, LOC_Os08g24434, LOC_Os01g58100, LOC_Os10g17990, LOC_Os07g12490, LOC_Os07g44180, LOC_Os12g17340, LOC_Os06g21210, LOC_Os07g07740, LOC_Os04g22800, LOC_Os05g43730, LOC_Os01g04570, LOC_Os07g47780, LOC_Os10g42820, LOC_Os09g13930, LOC_Os12g02030,
LOC_Os08g13550, LOC_Os01g45174, LOC_Os04g07150, LOC_Os05g08854, LOC_Os05g47550, LOC_Os03g26960, LOC_Os04g19890, LOC_Os11g37630, LOC_Os10g41510, LOC_Os04g25510, LOC_Os07g22496, LOC_Os05g51290, LOC_Os08g04920, LOC_Os03g62388, LOC_Os01g16620, LOC_Os03g35330, LOC_Os09g26320, LOC_Os05g26870, LOC_Os12g32250, LOC_Os04g05120, LOC_Os06g14860, LOC_Os02g05400, LOC_Os01g31650, LOC_Os10g42439, LOC_Os04g14540,
LOC_Os09g12470, LOC_Os08g22149, LOC_Os11g35860, LOC_Os02g39800, LOC_Os01g60260, LOC_Os05g25130, LOC_Os06g19910, LOC_Os05g05440, LOC_Os11g45030, LOC_Os12g32680, LOC_Os04g23920, LOC_Os04g52890, LOC_Os11g07490, LOC_Os02g50900, LOC_Os03g22700, LOC_Os01g29900, LOC_Os08g29050, LOC_Os04g32340, LOC_Os06g37550, LOC_Os01g04390, LOC_Os02g40180, LOC_Os02g56920, LOC_Os06g07180, LOC_Os08g07210, LOC_Os02g37694,
LOC_Os06g01730, LOC_Os01g28894, LOC_Os12g11860, LOC_Os06g20790, LOC_Os02g28380, LOC_Os10g21324, LOC_Os05g40190, LOC_Os12g39160, LOC_Os01g14910, LOC_Os04g05790, LOC_Os04g01660, LOC_Os03g32460, LOC_Os10g38860, LOC_Os03g22790, LOC_Os12g12570, LOC_Os05g34020, LOC_Os10g04130, LOC_Os03g50620, LOC_Os03g54100, LOC_Os08g16300, PHR2, LOC_Os06g06610, LOC_Os01g74280, LOC_Os06g03770, LOC_Os11g43590,
LOC_Os01g25720, LOC_Os05g31660, LOC_Os02g11970, LOC_Os02g06410, LOC_Os04g52164, LOC_Os09g16220, LOC_Os10g36350, LOC_Os07g05770, LOC_Os06g44180, LOC_Os08g43750, LOC_Os05g18330, LOC_Os09g15460, LOC_Os10g32060, LOC_Os02g32230, LOC_Os11g39380, LOC_Os11g47890, LOC_Os07g35950, LOC_Os09g33670, LOC_Os09g07420, LOC_Os09g26770, LOC_Os04g52400, LOC_Os01g06250, LOC_Os08g05310, LOC_Os04g36840, LOC_Os07g24190,
LOC_Os05g04720, LOC_Os11g17640, LOC_Os06g35030, LOC_Os09g12710, LOC_Os01g03060, LOC_Os10g03730, LOC_Os12g32280, LOC_Os05g15210, LOC_Os04g26090, LOC_Os08g24930, LOC_Os12g25680, LOC_Os05g49590, LOC_Os02g34310, LOC_Os03g56430, LOC_Os11g05530, LOC_Os01g24320, LOC_Os04g59200, LOC_Os02g44280, LOC_Os01g19500, LOC_Os01g61060, LOC_Os03g43990, LOC_Os04g57860, LOC_Os04g57570, LOC_Os06g09850, LOC_Os08g44450,
LOC_Os09g07300, LOC_Os12g43470, LOC_Os01g36060, LOC_Os10g28080, LOC_Os04g26080, LOC_Os12g36390, LOC_Os12g12620, LOC_Os12g11100, LOC_Os02g32465, LOC_Os11g16900, LOC_Os03g48270, LOC_Os01g32630, LOC_Os12g17510, LOC_Os01g51920, LOC_Os04g35090, LOC_Os01g11120, LOC_Os09g28000, LOC_Os05g22880, LOC_Os07g34160, LOC_Os04g21350, LOC_Os08g21380, LOC_Os04g34840, LOC_Os02g04820, LOC_Os01g66670, LOC_Os03g42770,
LOC_Os08g19470, LOC_Os03g53520, LOC_Os03g45390, LOC_Os01g63620, LOC_Os01g59850, LOC_Os02g26370, LOC_Os03g03980, LOC_Os09g19460, LOC_Os06g37860, LOC_Os01g01430, LOC_Os10g34500, LOC_Os06g14070, LOC_Os09g03600, LOC_Os10g03050, LOC_Os01g52540, LOC_Os05g06510, LOC_Os04g52420, LOC_Os05g15860, LOC_Os08g34540, LOC_Os01g20830, LOC_Os06g49300, LOC_Os11g23790, LOC_Os11g31190, LOC_Os04g49370, LOC_Os11g24800,
LOC_Os12g02850, LOC_Os01g49529, LOC_Os01g18744, LOC_Os05g19120, LOC_Os09g15040, LOC_Os02g13950, LOC_Os01g59110, LOC_Os03g44800, LOC_Os02g49740, LOC_Os03g64290, LOC_Os02g03480, LOC_Os02g47060, LOC_Os02g10430, LOC_Os11g14500, LOC_Os01g22660, LOC_Os08g10580, LOC_Os07g20430, LOC_Os09g15820, LOC_Os09g03380, LOC_Os12g06260, LOC_Os05g24550, LOC_Os08g25720, LOC_Os06g20740, LOC_Os07g29820, LOC_Os02g32480,
LOC_Os04g51410, LOC_Os05g28940, LOC_Os03g26920, LOC_Os06g09080, LOC_Os01g14040, LOC_Os06g30540, LOC_Os06g42880, LOC_Os01g53860, LOC_Os08g07600, LOC_Os04g31000, LOC_Os04g58650, LOC_Os05g25990, LOC_Os05g43180, LOC_Os12g43350, LOC_Os01g61920, LOC_Os11g15190, LOC_Os01g65400, LOC_Os06g31400, LOC_Os08g31270, LOC_Os11g41770, LOC_Os08g14830, LOC_Os05g08000, LOC_Os09g10710, LOC_Os08g26300, LOC_Os07g13060,
LOC_Os05g23870, LOC_Os11g25560, LOC_Os10g18170, LOC_Os01g49840, LOC_Os04g25800, LOC_Os06g46149, LOC_Os06g11340, LOC_Os01g50690, LOC_Os04g57200, LOC_Os09g38350, LOC_Os06g11270, LOC_Os03g07450, LOC_Os05g48770, LOC_Os06g40030, LOC_Os08g42530, LOC_Os08g16130, LOC_Os09g20870, LOC_Os06g05190, LOC_Os02g31960, LOC_Os01g53779, LOC_Os03g13260, LOC_Os12g06130, LOC_Os05g50400, LOC_Os05g03780, LOC_Os11g12140,
LOC_Os07g04190, LOC_Os01g11160, LOC_Os08g15930, LOC_Os05g13980, LOC_Os06g41360, LOC_Os12g09640, LOC_Os05g24450, LOC_Os07g14580, LOC_Os05g03590, LOC_Os11g01770, LOC_Os09g36000, LOC_Os10g10170, LOC_Os01g11990, LOC_Os10g41230, LOC_Os05g47930, LOC_Os02g32750, LOC_Os07g43300, LOC_Os07g26890, LOC_Os11g16246, LOC_Os02g49950, LOC_Os08g34580, LOC_Os04g41550, LOC_Os01g16810, LOC_Os10g06020, LOC_Os11g24270,
LOC_Os06g02130, LOC_Os05g50960, LOC_Os08g34280, LOC_Os03g21900, LOC_Os11g05850, LOC_Os12g36130, LOC_Os08g06480, LOC_Os01g73840, LOC_Os11g37020, LOC_Os02g55190, LOC_Os09g27795, LOC_Os02g46860, LOC_Os04g29370, LOC_Os08g13980, LOC_Os08g31840, LOC_Os12g39980, LOC_Os11g33454, LOC_Os04g46940, LOC_Os03g45750, LOC_Os01g28660, LOC_Os10g25950, LOC_Os03g53970, LOC_Os12g07260, LOC_Os03g46920, LOC_Os11g47800,
LOC_Os04g47310, LOC_Os01g17070, LOC_Os11g42900, LOC_Os01g50530, LOC_Os08g04150, LOC_Os10g03340, LOC_Os02g32920, LOC_Os09g36930, LOC_Os02g26880, LOC_Os02g04945, LOC_Os10g38590, LOC_Os05g01500, LOC_Os06g02400, LOC_Os12g06760, LOC_Os02g24700, LOC_Os01g21930, LOC_Os02g43600, LOC_Os02g02050, LOC_Os07g43030, LOC_Os03g22080, LOC_Os03g41510, LOC_Os08g34040, LOC_Os12g16100, LOC_Os06g41440, LOC_Os12g19285,
LOC_Os02g48610, LOC_Os04g29350, LOC_Os07g15340, LOC_Os12g13230, LOC_Os12g02840, LOC_Os01g58620, LOC_Os03g35440, LOC_Os07g37370, LOC_Os01g70620, LOC_Os12g29430, LOC_Os02g30160, LOC_Os05g45320, LOC_Os04g55660, LOC_Os04g02100, LOC_Os05g01550, LOC_Os08g42259, LOC_Os02g25160, LOC_Os02g36740, LOC_Os06g13090, LOC_Os07g23354, LOC_Os01g32160, LOC_Os01g01400, LOC_Os10g04720, LOC_Os04g35290, LOC_Os05g02670,
LOC_Os02g25850, LOC_Os07g39140, LOC_Os05g12130, LOC_Os11g18900, LOC_Os06g36660, LOC_Os05g10640, LOC_Os05g25350, LOC_Os10g34890, LOC_Os02g10140, LOC_Os02g12260, LOC_Os08g30554, LOC_Os02g56400, LOC_Os04g55640, LOC_Os10g17890, LOC_Os01g12830, LOC_Os01g60420, LOC_Os09g02805, LOC_Os11g22130, LOC_Os01g68269, LOC_Os05g16664, LOC_Os10g37730, LOC_Os08g18720, LOC_Os04g40060, LOC_Os11g43404, LOC_Os10g37060,
LOC_Os03g19260, LOC_Os11g11310, LOC_Os10g28600, LOC_Os02g21430, LOC_Os05g18890, LOC_Os01g39290, LOC_Os12g04204, LOC_Os12g40220, LOC_Os01g22570, LOC_Os02g38420, LOC_Os01g71590, LOC_Os10g22380, LOC_Os03g13760, LOC_Os09g03490, LOC_Os11g16960, LOC_Os11g47990, LOC_Os09g37660, LOC_Os12g40690, LOC_Os06g38220, LOC_Os03g39930, LOC_Os11g14290, LOC_Os01g08290, LOC_Os03g34280, LOC_Os05g49940, LOC_Os04g34130,
LOC_Os01g42080, LOC_Os02g01450, LOC_Os06g17960, LOC_Os04g20474, LOC_Os08g21350, LOC_Os10g13560, LOC_Os05g03090, LOC_Os04g32470, LOC_Os03g24844, LOC_Os04g02140, LOC_Os01g06836, LOC_Os10g06630, LOC_Os09g38200, LOC_Os02g20920, LOC_Os05g23170, LOC_Os01g01720, LOC_Os01g39790, LOC_Os05g19480, LOC_Os11g06390, LOC_Os05g15360, LOC_Os05g37670, LOC_Os03g37580, LOC_Os03g11520, LOC_Os02g28130, LOC_Os05g42930,
LOC_Os01g08220, LOC_Os05g25300, LOC_Os02g19530, LOC_Os08g16570, LOC_Os03g10750, LOC_Os02g03000, LOC_Os01g35760, LOC_Os07g18480, LOC_Os09g17750, LOC_Os02g39140, LOC_Os07g17070, LOC_Os12g38420, LOC_Os01g50032, LOC_Os08g16960, LOC_Os09g32030, LOC_Os02g01365, LOC_Os03g35490, LOC_Os07g44390, LOC_Os03g61760, LOC_Os04g11370, LOC_Os02g46460, LOC_Os02g55980, LOC_Os11g06640, LOC_Os07g09370, LOC_Os07g30120,
LOC_Os10g38920, LOC_Os02g20050, LOC_Os05g31525, LOC_Os11g44760, LOC_Os05g08740, LOC_Os08g30980, LOC_Os05g04100, LOC_Os07g28630, LOC_Os02g49780, LOC_Os05g30700, LOC_Os10g02340, LOC_Os11g47920, LOC_Os05g37940, LOC_Os03g13130, LOC_Os07g48510, LOC_Os07g05760, LOC_Os09g12230, LOC_Os03g62420, LOC_Os02g09600, LOC_Os07g22370, LOC_Os07g46700, LOC_Os01g53750, LOC_Os12g10280, LOC_Os09g17300, LOC_Os06g05770,
LOC_Os08g30670, LOC_Os08g34200, LOC_Os12g24510, LOC_Os07g09180, LOC_Os04g10790, LOC_Os07g29850, LOC_Os03g32290, LOC_Os03g26450, LOC_Os10g02910, LOC_Os04g31670, LOC_Os02g43770, LOC_Os02g17470, LOC_Os10g25180, LOC_Os04g51404, LOC_Os06g09370, LOC_Os06g13760, LOC_Os04g21940, LOC_Os08g40150, LOC_Os10g35710, LOC_Os01g59130, LOC_Os03g47420, LOC_Os05g48489, LOC_Os11g34860, LOC_Os05g34880, LOC_Os07g12830,
LOC_Os01g56060, LOC_Os04g22120, LOC_Os08g36060, LOC_Os05g24650, LOC_Os01g02629, LOC_Os02g01890, LOC_Os02g48320, LOC_Os10g04090, LOC_Os04g23360, LOC_Os07g05680, LOC_Os08g21700, LOC_Os06g21620, LOC_Os08g18060, LOC_Os03g62860, LOC_Os02g04650, LOC_Os02g02230, LOC_Os04g19200, LOC_Os07g11120, LOC_Os04g53670, LOC_Os12g04860, LOC_Os10g30800, LOC_Os05g18660, LOC_Os11g36010, LOC_Os02g09920, LOC_Os07g22504,
LOC_Os08g27850, LOC_Os11g38020, LOC_Os04g02560, LOC_Os03g45810, LOC_Os12g34900, LOC_Os12g35420, LOC_Os03g21590, LOC_Os01g37820, LOC_Os01g09940, LOC_Os05g30320, LOC_Os10g12110, LOC_Os06g05100, LOC_Os01g60040, LOC_Os03g22270, LOC_Os02g38795, LOC_Os03g64340, LOC_Os11g33330, LOC_Os03g13310, LOC_Os06g10280, LOC_Os12g01590, LOC_Os06g43630, LOC_Os01g09080, LOC_Os12g34200, LOC_Os08g14720, LOC_Os03g05510,
LOC_Os01g40030, LOC_Os07g28790, LOC_Os01g21060, LOC_Os08g12890, LOC_Os03g03750, LOC_Os08g12860, LOC_Os02g48210, LOC_Os03g14380, LOC_Os03g10170, LOC_Os11g08445, LOC_Os07g09110, LOC_Os01g12310, LOC_Os01g56860, LOC_Os07g19320, LOC_Os08g06440, LOC_Os10g21940, LOC_Os07g25790, LOC_Os06g48870, LOC_Os03g10780, LOC_Os09g09990, LOC_Os10g18400, LOC_Os10g01670, LOC_Os07g35770, LOC_Os12g36320, LOC_Os08g02040,
LOC_Os06g23970, LOC_Os02g06030, LOC_Os03g07670, LOC_Os12g03110, LOC_Os09g38970, LOC_Os09g36200, LOC_Os08g39100, LOC_Os11g25200, LOC_Os02g47040, LOC_Os02g43640, LOC_Os04g57760, LOC_Os12g10600, LOC_Os08g42470, LOC_Os03g47480, LOC_Os09g35960, LOC_Os03g05040, LOC_Os02g12860, LOC_Os09g16590, LOC_Os06g08180, LOC_Os05g12000, LOC_Os07g20420, LOC_Os09g37040, LOC_Os01g42630, LOC_Os04g25410, LOC_Os06g05500,
LOC_Os12g04650, LOC_Os01g15229, LOC_Os01g16740, LOC_Os08g07290, LOC_Os08g09410, LOC_Os01g39440, LOC_Os01g72820, LOC_Os09g11230, LOC_Os04g19880, LOC_Os05g48090, LOC_Os05g08480, LOC_Os06g11790, LOC_Os11g40220, LOC_Os08g36380, LOC_Os09g15380, LOC_Os04g41910, LOC_Os04g16762, LOC_Os04g35890, LOC_Os04g48840, LOC_Os06g35510, LOC_Os02g07190, LOC_Os10g21398, LOC_Os09g34850, LOC_Os03g01730, LOC_Os12g18530,
LOC_Os09g32870, LOC_Os07g19540, LOC_Os07g47860, LOC_Os11g43820, LOC_Os03g11150, LOC_Os12g36470, LOC_Os03g01016, LOC_Os11g26040, LOC_Os04g38490, LOC_Os03g35600, LOC_Os05g46640, LOC_Os01g45274, LOC_Os01g73410, LOC_Os07g03960, LOC_Os11g26130, LOC_Os02g32980, LOC_Os06g06340, LOC_Os10g04060, LOC_Os08g41230, LOC_Os02g38330, LOC_Os12g21920, LOC_Os07g18830, LOC_Os05g01310, LOC_Os07g37200, LOC_Os12g32284,
LOC_Os09g26870, LOC_Os03g62880, LOC_Os08g01640, LOC_Os03g47850, LOC_Os03g59240, LOC_Os01g65410, LOC_Os02g20300, LOC_Os06g05220, LOC_Os01g10120, LOC_Os09g01460, LOC_Os04g55850, LOC_Os05g46530, LOC_Os02g01190, LOC_Os01g25730, LOC_Os01g32900, LOC_Os05g46160, LOC_Os04g39140, LOC_Os07g12080, LOC_Os10g42790, LOC_Os11g11770, LOC_Os01g55450, LOC_Os06g44970, LOC_Os06g34240, LOC_Os07g32230, LOC_Os01g51850,
LOC_Os11g03580, LOC_Os12g04350, LPR2, LOC_Os03g07160, LOC_Os03g43590, LOC_Os07g24498, LOC_Os07g42632, LOC_Os07g44330, LOC_Os11g01869, LOC_Os03g24220, LOC_Os02g50210, LOC_Os01g45630, LOC_Os04g30030, LOC_Os10g37490, LOC_Os06g03570, LOC_Os05g15930, LOC_Os02g15300, LOC_Os12g06110, LOC_Os03g21490, LOC_Os08g23610, LOC_Os04g11150, LOC_Os09g37140, LOC_Os03g56990, LOC_Os03g48540, LOC_Os09g26620,
LOC_Os07g48620, LOC_Os06g09150, LOC_Os04g56970, LOC_Os08g12510, LOC_Os05g25420, LOC_Os07g22590, LOC_Os09g10730, LOC_Os02g02630, LOC_Os07g20720, LOC_Os08g15420, LOC_Os08g14850, LOC_Os08g23630, LOC_Os06g25230, LOC_Os09g27960, LOC_Os11g16300, LOC_Os09g15520, LOC_Os04g01940, LOC_Os02g29950, LOC_Os09g03040, LOC_Os03g30400, LOC_Os07g47070, LOC_Os08g31540, LOC_Os04g49690, LOC_Os06g46900, LOC_Os11g11210,
LOC_Os02g57280, LOC_Os02g07044, LOC_Os11g05860, ACS1, LOC_Os06g20340, LOC_Os07g17480, LOC_Os10g09870, LOC_Os10g18220, LOC_Os07g11510, LOC_Os02g55630, LOC_Os06g43550, LOC_Os09g28940, LOC_Os05g31910, LOC_Os07g25330, LOC_Os02g12110, LOC_Os10g04800, LOC_Os01g56230, LOC_Os03g55200, LOC_Os03g42830, LOC_Os07g08350, LOC_Os12g42950, LOC_Os10g28870, LOC_Os03g51250, LOC_Os08g04190, LOC_Os07g28430,
LOC_Os10g27480, LOC_Os01g23144, LOC_Os03g56724, LOC_Os04g42240, LOC_Os12g10200, LOC_Os05g05280, LOC_Os03g59200, LOC_Os02g25890, LOC_Os02g43740, LOC_Os04g46920, LOC_Os01g04800, LOC_Os11g40720, LOC_Os11g12600, LOC_Os02g11810, LOC_Os03g58700, LOC_Os06g37680, LOC_Os08g13930, LOC_Os07g28000, LOC_Os04g03050, LOC_Os06g11090, LOC_Os11g48090, LOC_Os11g06380, LOC_Os06g07932, LOC_Os10g21244, LOC_Os11g18930,
LOC_Os06g33420, LOC_Os03g28120, LOC_Os11g08140, LOC_Os11g15620, LOC_Os03g47280, LOC_Os11g41034, LOC_Os03g57540, LOC_Os09g26400, LOC_Os09g09640, LOC_Os05g06730, LOC_Os09g15044, LOC_Os09g08520, LOC_Os06g10860, LOC_Os10g23220, LOC_Os08g09440, LOC_Os10g30910, LOC_Os06g38350, LOC_Os05g47630, LOC_Os02g43912, LOC_Os02g50890, LOC_Os08g15970, LOC_Os09g14700, LOC_Os11g04930, LOC_Os08g43000, LOC_Os01g13450,
LOC_Os07g49200, LOC_Os04g24850, LOC_Os01g65010, LOC_Os04g41830, LOC_Os03g56800, LOC_Os07g20280, LOC_Os02g01980, LOC_Os01g20850, LOC_Os12g13440, LOC_Os04g38460, LOC_Os07g30650, LOC_Os05g51590, LOC_Os12g18410, LOC_Os03g43860, LOC_Os10g38954, LOC_Os02g12600, LOC_Os04g56190, LOC_Os11g44230, LOC_Os02g47010, LOC_Os06g42670, LOC_Os12g41230, LOC_Os09g25220, LOC_Os04g10210, LOC_Os07g37660, LOC_Os05g03450,
LOC_Os05g31480, LOC_Os02g40330, LOC_Os07g31410, LOC_Os04g03210, LOC_Os07g28670, LOC_Os04g24160, LOC_Os04g33600, LOC_Os01g05570, LOC_Os06g40140, LOC_Os01g02180, LOC_Os07g44210, LOC_Os06g40940, LOC_Os01g58114, LOC_Os02g07730, LOC_Os12g19600, LOC_Os04g45240, LOC_Os08g41280, LOC_Os09g11120, LOC_Os07g03849, LOC_Os05g14250, LOC_Os03g31700, LOC_Os03g09180, LOC_Os07g30170, LOC_Os01g57170, LOC_Os12g06750,
LOC_Os10g29800, LOC_Os10g23140, LOC_Os04g31640, LOC_Os12g08710, LOC_Os03g19930, LOC_Os09g32526, LOC_Os02g48770, LOC_Os01g01302, LOC_Os03g47790, LOC_Os07g15430, LOC_Os08g15780, LOC_Os06g01680, LOC_Os01g16890, LOC_Os02g15780, LOC_Os07g06710, LOC_Os03g56100, LOC_Os06g07070, LOC_Os03g05800, LOC_Os11g07280, LOC_Os01g09252, LOC_Os03g42030, LOC_Os11g18382, LOC_Os09g09400, LOC_Os01g05289, LOC_Os10g33990
